Peptidoglycan biosynthesis in Modestobacter italicus

Class: Cell wall biogenesis. Proteins placed by automatic annotation (unreviewed entries).

Member: D-alanine--D-alanine ligase (EC 6.3.2.4). Genes: ddl (MODMU_4453, I4F2H4), ddlB (MODMU_5589, I4F5P3)
  2 D-alanine + ATP = D-alanyl-D-alanine + ADP + phosphate + H(+) [RHEA:11224]
Member: UDP-N-acetylmuramate dehydrogenase (EC 1.3.1.98). Genes: murB (MODMU_5021, I4F438)
  UDP-N-acetyl-alpha-D-muramate + NADP(+) = UDP-N-acetyl-3-O-(1-carboxyvinyl)-alpha-D-glucosamine + NADPH + H(+) [RHEA:12248]
Member: glutamate racemase (EC 5.1.1.3). Genes: racE (MODMU_1394, I4ETY0)
  L-glutamate = D-glutamate [RHEA:12813]
Member: UDP-N-acetylmuramoyl-L-alanine--D-glutamate ligase (EC 6.3.2.9). Genes: murD (MODMU_3457, I4EZQ6)
  UDP-N-acetyl-alpha-D-muramoyl-L-alanine + D-glutamate + ATP = UDP-N-acetyl-alpha-D-muramoyl-L-alanyl-D-glutamate + ADP + phosphate + H(+) [RHEA:16429]
Member: UDP-N-acetylglucosamine 1-carboxyvinyltransferase (EC 2.5.1.7). Genes: murA (MODMU_4534, I4F2Q4)
  phosphoenolpyruvate + UDP-N-acetyl-alpha-D-glucosamine = UDP-N-acetyl-3-O-(1-carboxyvinyl)-alpha-D-glucosamine + phosphate [RHEA:18681]
Member: UDP-N-acetylmuramate--L-alanine ligase (EC 6.3.2.8). Genes: murC (MODMU_3454, I4EZQ3)
  UDP-N-acetyl-alpha-D-muramate + L-alanine + ATP = UDP-N-acetyl-alpha-D-muramoyl-L-alanine + ADP + phosphate + H(+) [RHEA:23372]
Member: UDP-N-acetylmuramoyl-L-alanyl-D-glutamate--2,6-diaminopimelate ligase (EC 6.3.2.13). Genes: murE (MODMU_3460, I4EZQ9)
  UDP-N-acetyl-alpha-D-muramoyl-L-alanyl-D-glutamate + meso-2,6-diaminopimelate + ATP = UDP-N-acetyl-alpha-D-muramoyl-L-alanyl-gamma-D-glutamyl-meso-2,6-diaminopimelate + ADP + phosphate + H(+) [RHEA:23676]
Member: UDP-N-acetylmuramoyl-tripeptide--D-alanyl-D-alanine ligase (EC 6.3.2.10). Genes: murF (MODMU_3459, I4EZQ8)
  D-alanyl-D-alanine + UDP-N-acetyl-alpha-D-muramoyl-L-alanyl-gamma-D-glutamyl-meso-2,6-diaminopimelate + ATP = UDP-N-acetyl-alpha-D-muramoyl-L-alanyl-gamma-D-glutamyl-meso-2,6-diaminopimeloyl-D-alanyl-D-alanine + ADP + phosphate + H(+) [RHEA:28374]
Member: phospho-N-acetylmuramoyl-pentapeptide-transferase (EC 2.7.8.13). Genes: mraY (MODMU_3458, I4EZQ7)
  UDP-N-acetyl-alpha-D-muramoyl-L-alanyl-gamma-D-glutamyl-meso-2,6-diaminopimeloyl-D-alanyl-D-alanine + di-trans,octa-cis-undecaprenyl phosphate = di-trans,octa-cis-undecaprenyl diphospho-N-acetyl-alpha-D-muramoyl-L-alanyl-D-glutamyl-meso-2,6-diaminopimeloyl-D-alanyl-D-alanine + UMP [RHEA:28386]
Member: undecaprenyldiphospho-muramoylpentapeptide beta-N-acetylglucosaminyltransferase (EC 2.4.1.227). Genes: murG (MODMU_3455, I4EZQ4)
  di-trans,octa-cis-undecaprenyl diphospho-N-acetyl-alpha-D-muramoyl-L-alanyl-D-glutamyl-meso-2,6-diaminopimeloyl-D-alanyl-D-alanine + UDP-N-acetyl-alpha-D-glucosamine = di-trans,octa-cis-undecaprenyl diphospho-[N-acetyl-alpha-D-glucosaminyl-(1->4)]-N-acetyl-alpha-D-muramoyl-L-alanyl-D-glutamyl-meso-2,6-diaminopimeloyl-D-alanyl-D-alanine + UDP + H(+) [RHEA:31227]
Other members. Genes: MODMU_1442 (I4EU28), MODMU_1899 (I4EVC3), murE (MODMU_3282, I4EZ82)
